Pathway: Arginine biosynthesis - Sporomusa acidovorans
KEGG pathway sacv00220
Organism: Sporomusa acidovorans (Prokaryotes > Bacteria > other Bacillota > Sporomusa)
The steps and any description are KEGG's general ones. This genome's genes are matched to them by orthology.
Only part of this genome's gene assignments is listed here.
Class: Metabolism > Amino acid metabolism

Ornithine biosynthesis, glutamate => ornithine (module M00028, complete in this genome):
1) L-Glutamate => N-Acetyl-L-glutamate. Acetyl-CoA + L-Glutamate <=> CoA + N-Acetyl-L-glutamate (R00259, EC 2.3.1.1). Catalysed by amino-acid N-acetyltransferase: argA (SPACI_032340).
2) N-Acetyl-L-glutamate => N-Acetyl-L-glutamate 5-phosphate. ATP + N-Acetyl-L-glutamate <=> ADP + N-Acetyl-L-glutamate 5-phosphate (R02649, EC 2.7.2.8). Catalysed by acetylglutamate kinase: argB (SPACI_005000).
3) N-Acetyl-L-glutamate 5-phosphate => N-Acetyl-L-glutamate 5-semialdehyde. N-Acetyl-L-glutamate 5-semialdehyde + Orthophosphate + NADP+ <=> N-Acetyl-L-glutamate 5-phosphate + NADPH + H+ (R03443, EC 1.2.1.38). Catalysed by N-acetyl-gamma-glutamyl-phosphate reductase: argC (SPACI_004980).
4) N-Acetyl-L-glutamate 5-semialdehyde => N-Acetylornithine. N-Acetylornithine + 2-Oxoglutarate <=> N-Acetyl-L-glutamate 5-semialdehyde + L-Glutamate (R02283, EC 2.6.1.11). Catalysed by acetylornithine/N-succinyldiaminopimelate aminotransferase: argD_1 (SPACI_005010).
5) N-Acetylornithine => L-Ornithine. Reaction R00669 or R02282.

Arginine biosynthesis, ornithine => arginine (module M00844, complete in this genome):
1) Carbamoyl phosphate + L-Ornithine => L-Citrulline. Carbamoyl phosphate + L-Ornithine <=> Orthophosphate + L-Citrulline (R01398, EC 2.1.3.3). Catalysed by ornithine carbamoyltransferase: argF_1 (SPACI_005020), argF_2 (SPACI_032310), argF_3 (SPACI_036400), argF_4 (SPACI_055570).
2) L-Citrulline + L-Aspartate => N-(L-Arginino)succinate. ATP + L-Citrulline + L-Aspartate <=> AMP + Diphosphate + N-(L-Arginino)succinate (R01954, EC 6.3.4.5). Catalysed by argininosuccinate synthase: argG (SPACI_005030).
3) N-(L-Arginino)succinate => L-Arginine + Fumarate. N-(L-Arginino)succinate <=> Fumarate + L-Arginine (R01086, EC 4.3.2.1). Catalysed by argininosuccinate lyase: argH (SPACI_005040).

Further reactions:
L-Glutamine => Carbamoyl phosphate. 2 ATP + L-Glutamine + HCO3- + H2O <=> 2 ADP + Orthophosphate + L-Glutamate + Carbamoyl phosphate (R00575, EC 6.3.5.5). Catalysed by carbamoyl-phosphate synthase large subunit: carB_1 (SPACI_015140), carB_2 (SPACI_031330); carbamoyl-phosphate synthase small subunit: carA_2 (SPACI_031340).
L-Arginine => L-Ornithine + Urea. L-Arginine + H2O <=> L-Ornithine + Urea (R00551, EC 3.5.3.1). Catalysed by arginase: rocF_1 (SPACI_046370), rocF_2 (SPACI_051310).
L-Glutamate <=> Ammonia. L-Glutamate + NADP+ + H2O <=> 2-Oxoglutarate + Ammonia + NADPH + H+ (R00248, EC 1.4.1.4). Catalysed by glutamate dehydrogenase (NADP+): gdh_1 (SPACI_012110), gdh_2 (SPACI_036760).
L-Arginine <=> L-Citrulline. L-Arginine + H2O <=> L-Citrulline + Ammonia (R00552, EC 3.5.3.6). Catalysed by arginine deiminase: arcA_1 (SPACI_048590), arcA_2 (SPACI_055580).
L-Glutamine => Ammonia. L-Glutamine + H2O <=> L-Glutamate + Ammonia (R00256, EC 6.3.5.5). Catalysed by carbamoyl-phosphate synthase large subunit: carB_1, carB_2; carbamoyl-phosphate synthase small subunit: carA_2.
Urea => Ammonia + HCO3-. Urea + 2 H2O <=> HCO3- + 2 Ammonia (R13420, EC 3.5.1.5). Catalysed by urease subunit alpha: ureC (SPACI_049530); urease subunit beta: ureA_1 (SPACI_049540); urease subunit gamma: ureA_2 (SPACI_049550).
2-Oxoglutarate => L-Glutamate. L-Aspartate + 2-Oxoglutarate <=> Oxaloacetate + L-Glutamate (R00355, EC 2.6.1.1). Catalysed by aspartate aminotransferase: SPACI_013570; aspartate aminotransferase: aspC (SPACI_036230).

Modules complete in this genome:
Ornithine biosynthesis, glutamate => ornithine (M00028)
Arginine biosynthesis, ornithine => arginine (M00844)
